# Pyruvate metabolism - Methylorubrum populi
KEGG pathway mpo00620
Organism: Methylorubrum populi (Prokaryotes > Bacteria > Alphaproteobacteria > Methylorubrum)
Projected from a reference pathway through KEGG orthologs, so not all of it need apply to this organism.
Class: Metabolism > Carbohydrate metabolism

Pyruvate oxidation, pyruvate => acetyl-CoA (module M00307, complete in this genome):
1. Pyruvate + Thiamin diphosphate => 2-(alpha-Hydroxyethyl)thiamine diphosphate. Pyruvate + Thiamin diphosphate <=> 2-(alpha-Hydroxyethyl)thiamine diphosphate + CO2 (R00014, EC 1.2.4.1). Catalysed by pyruvate dehydrogenase E1 component subunit alpha: Mpop_2909; pyruvate dehydrogenase E1 component subunit beta: Mpop_2910.
2. 2-(alpha-Hydroxyethyl)thiamine diphosphate + Enzyme N6-(lipoyl)lysine <=> [Dihydrolipoyllysine-residue acetyltransferase] S-acetyldihydrolipoyllysine + Thiamin diphosphate (R03270, EC 1.2.4.1). Catalysed by pyruvate dehydrogenase E1 component subunit alpha: Mpop_2909; pyruvate dehydrogenase E1 component subunit beta: Mpop_2910.
3. [Dihydrolipoyllysine-residue acetyltransferase] S-acetyldihydrolipoyllysine <=> Acetyl-CoA + Enzyme N6-(dihydrolipoyl)lysine. Acetyl-CoA + Enzyme N6-(dihydrolipoyl)lysine <=> CoA + [Dihydrolipoyllysine-residue acetyltransferase] S-acetyldihydrolipoyllysine (R02569, EC 2.3.1.12). Catalysed by pyruvate dehydrogenase E2 component (dihydrolipoyllysine-residue acetyltransferase): Mpop_2912.
  Alternative to steps 1-3: Pyruvate => Acetyl-CoA. Pyruvate + CoA + NAD+ <=> Acetyl-CoA + CO2 + NADH + H+ (R00209, EC 1.2.1.104). Catalysed by pyruvate dehydrogenase E1 component subunit alpha: Mpop_2909; pyruvate dehydrogenase E1 component subunit beta: Mpop_2910; dihydrolipoyl dehydrogenase: Mpop_1582, Mpop_2913, Mpop_4561; pyruvate dehydrogenase E2 component (dihydrolipoyllysine-residue acetyltransferase): Mpop_2912.
4. Enzyme N6-(dihydrolipoyl)lysine <=> Enzyme N6-(lipoyl)lysine. Enzyme N6-(dihydrolipoyl)lysine + NAD+ <=> Enzyme N6-(lipoyl)lysine + NADH + H+ (R07618, EC 1.8.1.4). Catalysed by dihydrolipoyl dehydrogenase: Mpop_1582, Mpop_2913, Mpop_4561.

CAM (Crassulacean acid metabolism), dark (module M00168, complete in this genome):
1. Phosphoenolpyruvate + CO2 => Oxaloacetate. Orthophosphate + Oxaloacetate <=> H2O + Phosphoenolpyruvate + CO2 (R00345, EC 4.1.1.31). Catalysed by phosphoenolpyruvate carboxylase: Mpop_1753, Mpop_5046.
2. Oxaloacetate <=> (S)-Malate. (S)-Malate + NAD+ <=> Oxaloacetate + NADH + H+ (R00342, EC 1.1.1.37). Catalysed by malate dehydrogenase: Mpop_1587.

CAM (Crassulacean acid metabolism), light (module M00169, complete in this genome):
1. (S)-Malate <=> Pyruvate + CO2. (S)-Malate + NADP+ <=> Pyruvate + CO2 + NADPH + H+ (R00216, EC 1.1.1.40). Catalysed by malate dehydrogenase (oxaloacetate-decarboxylating)(NADP+): Mpop_0750.
2. Pyruvate <=> Phosphoenolpyruvate. ATP + Pyruvate + Orthophosphate <=> AMP + Phosphoenolpyruvate + Diphosphate (R00206, EC 2.7.9.1). Catalysed by pyruvate, orthophosphate dikinase: Mpop_3014.

Further reactions:
  Acetyl phosphate <=> Acetate. ATP + Acetate <=> ADP + Acetyl phosphate (R00315, EC 2.7.2.1). Catalysed by acetate kinase: Mpop_0534.
  Phosphoenolpyruvate => Pyruvate. ATP + Pyruvate <=> ADP + Phosphoenolpyruvate (R00200, EC 2.7.1.40). Catalysed by pyruvate kinase: Mpop_2866, Mpop_4660.
  Acetyl phosphate => Acetate. Acetyl phosphate + H2O <=> Acetate + Orthophosphate (R00317, EC 3.6.1.7). Catalysed by acylphosphatase: Mpop_3186.
  Acetate <=> Acetyl adenylate. ATP + Acetate <=> Diphosphate + Acetyl adenylate (R00316, EC 6.2.1.1). Catalysed by acetyl-CoA synthetase: Mpop_2494, Mpop_4946.
  Acetyl adenylate <=> Acetyl-CoA. Acetyl adenylate + CoA <=> AMP + Acetyl-CoA (R00236, EC 6.2.1.1). Catalysed by acetyl-CoA synthetase: Mpop_2494, Mpop_4946.
  Acetyl-CoA => Acetoacetyl-CoA. 2 Acetyl-CoA <=> CoA + Acetoacetyl-CoA (R00238, EC 2.3.1.9). Catalysed by acetyl-CoA C-acetyltransferase: Mpop_3440, Mpop_3667.
  Pyruvate => Acetate. Pyruvate + Ubiquinone + H2O <=> Acetate + Ubiquinol + CO2 (R03145, EC 1.2.5.1). Catalysed by pyruvate dehydrogenase (quinone): Mpop_1677.
  Acetyl-CoA => Malonyl-CoA. ATP + Acetyl-CoA + HCO3- <=> ADP + Orthophosphate + Malonyl-CoA (R00742, EC 6.4.1.2). Catalysed by acetyl-CoA carboxylase, biotin carboxylase subunit: Mpop_1030; acetyl-CoA carboxylase carboxyl transferase subunit alpha: Mpop_5270; acetyl-CoA carboxylase carboxyl transferase subunit beta: Mpop_4959; acetyl-CoA carboxylase biotin carboxyl carrier protein: Mpop_1029.
  Acetyl-CoA <=> Acetate. Acetyl-CoA + Propanoate <=> Acetate + Propanoyl-CoA (R00928, EC 2.8.3.1). Catalysed by propionate CoA-transferase: Mpop_2031.
  Acetyl-CoA => alpha-Isopropylmalate. alpha-Isopropylmalate + CoA <=> Acetyl-CoA + 3-Methyl-2-oxobutanoic acid + H2O (R01213, EC 2.3.3.13). Catalysed by 2-isopropylmalate synthase: Mpop_2796.
  Oxaloacetate <=> Phosphoenolpyruvate. ATP + Oxaloacetate <=> ADP + Phosphoenolpyruvate + CO2 (R00341, EC 4.1.1.49). Catalysed by phosphoenolpyruvate carboxykinase (ATP): Mpop_1593.
  Phosphoenolpyruvate => Pyruvate. Nucleoside triphosphate + Pyruvate <=> NDP + Phosphoenolpyruvate (R02320, EC 2.7.1.40). Catalysed by pyruvate kinase: Mpop_2866, Mpop_4660.
  (S)-Malate <=> Fumarate. (S)-Malate <=> Fumarate + H2O (R01082, EC 4.2.1.2). Catalysed by fumarate hydratase, class I: Mpop_1253; fumarate hydratase, class II: Mpop_2786.
  (S)-Malate <=> Oxaloacetate. (S)-Malate + FAD <=> Oxaloacetate + FADH2 (R01257, EC 1.1.5.4). Catalysed by malate dehydrogenase (quinone): Mpop_1509.
  Acetaldehyde <=> Acetate. Acetaldehyde + NAD+ + H2O <=> Acetate + NADH + H+ (R00710, EC 1.2.1.3). Catalysed by aldehyde dehydrogenase (NAD+): Mpop_1251; alcohol / (R,R)-butanediol / aldehyde dehydrogenase: Mpop_0265.
  Acetaldehyde <=> Acetate. Acetaldehyde + NADP+ + H2O <=> Acetate + NADPH + H+ (R00711, EC 1.2.1.-). Catalysed by aldehyde dehydrogenase: Mpop_3616.
  Ethanol <=> Acetaldehyde. Ethanol + NAD+ <=> Acetaldehyde + NADH + H+ (R00754, EC 1.1.1.1). Catalysed by alcohol / (R,R)-butanediol / aldehyde dehydrogenase: Mpop_0265.
  (R)-S-Lactoylglutathione => (R)-Lactate. (R)-S-Lactoylglutathione + H2O <=> Glutathione + (R)-Lactate (R01736, EC 3.1.2.6). Catalysed by hydroxyacylglutathione hydrolase: Mpop_2438, Mpop_2508.
  (R)-S-Lactoylglutathione <=> Methylglyoxal. (R)-S-Lactoylglutathione <=> Glutathione + Methylglyoxal (R02530, EC 4.4.1.5). Catalysed by lactoylglutathione lyase: Mpop_0511, Mpop_4804.
  Ethanol <=> Acetaldehyde. Ethanol + 2 Ferricytochrome c <=> 2 Ferrocytochrome c + Acetaldehyde + 2 H+ (R05198, EC 1.1.2.8). Catalysed by alcohol dehydrogenase (cytochrome c): Mpop_4873.
  Ethanol <=> Acetaldehyde. Ethanol + 2 Ferricytochrome cL <=> Acetaldehyde + 2 Ferrocytochrome cL + 2 H+ (R09127, EC 1.1.2.7). Catalysed by methanol dehydrogenase (cytochrome c) subunit 1: Mpop_4632; methanol dehydrogenase (cytochrome c) subunit 2: Mpop_4629.

Compounds on the reference map, across all species:
Pyruvate; Acetyl-CoA; Acetate; Oxaloacetate; Succinate; Formate; Thiamin diphosphate; Phosphoenolpyruvate; Malonyl-CoA; Acetaldehyde; Fumarate; (S)-Malate; (S)-Lactate; Acetyl phosphate; (R)-Lactate; Acetoacetyl-CoA; (S)-Lactaldehyde; Ethanol; Methylglyoxal; (R)-Lactaldehyde; (R)-2-Hydroxybutane-1,2,4-tricarboxylate; (R)-2-Ethylmalate; alpha-Isopropylmalate; Acetylenedicarboxylate; (R)-S-Lactoylglutathione; 2-Hydroxyethylenedicarboxylate; 2-(alpha-Hydroxyethyl)thiamine diphosphate; Acetyl adenylate; 2-Propylmalate; Enzyme N6-(lipoyl)lysine; Enzyme N6-(dihydrolipoyl)lysine; [Dihydrolipoyllysine-residue acetyltransferase] S-acetyldihydrolipoyllysine

Modules complete in this genome:
  CAM (Crassulacean acid metabolism), dark (M00168)
  Pyruvate oxidation, pyruvate => acetyl-CoA (M00307)
  CAM (Crassulacean acid metabolism), light (M00169)

Related pathways:
  Glycolysis / Gluconeogenesis; Citrate cycle (TCA cycle); Fatty acid biosynthesis; Alanine, aspartate and glutamate metabolism; Glycine, serine and threonine metabolism; Valine, leucine and isoleucine biosynthesis; Lysine biosynthesis; Glyoxylate and dicarboxylate metabolism; Propanoate metabolism; Butanoate metabolism; Nicotinate and nicotinamide metabolism
